# Chromatin organisation > nucleosome remodeling > SWI/SNF chromatin remodeling complexes > BAF-type modules > component BRD

Organism: Zostera marina
Source: MapMan bin assignment (PLAZA 5.0)

Genes assigned to this bin (5):
Zosma01g02730, Zosma03g22870, Zosma03g27940, Zosma04g21490, Zosma05g20960

Identifier: 12.4.1.2.2
Parent bin: Chromatin organisation > nucleosome remodeling > SWI/SNF chromatin remodeling complexes > BAF-type modules
